Reactions with no subsystem in Micromonospora pattaloongensis DSM 45245
Subsystem of EMBL GEMs Micromonospora pattaloongensis DSM 45245, a genome-scale metabolic model of Micromonospora pattaloongensis DSM 45245. It holds 19 reactions and 12 genes.

1. Arsenate reductase (thioredoxin), EC 1.20.4.4
   Arsenate + Reduced thioredoxin => Arsenite + H2O + Oxidized thioredoxin  (cytosol)
   Genes: WP_091556544.1

2. Oxygen Independent coproporphyrinogen-III oxidase
   2 S-Adenosyl-L-methionine + Coproporphyrinogen III + 2 Nicotinamide adenine dinucleotide phosphate - reduced + 2 Ferredoxin (oxidized form 4:2) => 2 CO2 + 2 5'-Deoxyadenosine + 2 H+ + 2 L-Methionine + 2 Nicotinamide adenine dinucleotide phosphate + Protoporphyrinogen IX + 2 Ferredoxin (reduced form 4:2)  (cytosol)
   Genes: WP_091561959.1

3. Biomass reaction
   0.000215957 10-Formyltetrahydrofolate + 0.497466 L-Alanine + 0.000215957 S-Adenosyl-L-methionine + 0.286451 L-Arginine + 0.233442 L-Asparagine + 0.233442 L-Aspartate + 52.4155 ATP + 0.00504062 Calcium + 0.00504062 Chloride + 0.000557809 Coenzyme A + 9.68419e-05 Co2+ + 0.129292 CTP + 0.000686609 Cu2+ + 0.0886878 L-Cysteine + 0.0253397 DATP + 0.0261638 DCTP + 0.0261638 DGTP + 0.0253397 DTTP + 0.000215957 Flavin adenine dinucleotide oxidized + 0.00650293 Fe2+ + 0.00756142 Fe3+ + 0.254849 L-Glutamine + 0.254849 L-Glutamate + 0.59329 Glycine + 0.208303 GTP + 47.0666 H2O + 0.0917461 L-Histidine + 0.281354 L-Isoleucine + 0.189029 Potassium + 0.436303 L-Leucine + 0.332324 L-Lysine + 0.148832 L-Methionine + 0.00840103 Magnesium + 0.000215957 5,10-Methylenetetrahydrofolate + 0.000669178 Mn2+ + 9.68419e-05 Menaquinol 8 + 0.00177318 Nicotinamide adenine dinucleotide + 0.000432883 Nicotinamide adenine dinucleotide phosphate + 0.179414 L-Phenylalanine + 0.214074 L-Proline + 0.000215957 Pyridoxal 5'-phosphate + 0.000215957 Riboflavin + 0.208977 L-Serine + 0.004201 Sulfate + 0.000215957 5,6,7,8-Tetrahydrofolate + 0.000215957 Thiamine diphosphate + 0.245675 L-Threonine + 0.0550478 L-Tryptophan + 0.133541 L-Tyrosine + 0.0968419 Undecaprenyl-diphospho-N-acetylmuramoyl-(N-acetylglucosamine)-L-ala-D-glu-meso-2,6-diaminopimeloyl-D-ala-D-ala + 0.139553 UTP + 0.409798 L-Valine + 0.000330231 Zinc => 52.2462 ADP + 52.2462 H+ + 52.242 Phosphate + 0.749462 Diphosphate  (cytosol)

4. Cystathionine b synthase
   L-Homocysteine + L-Serine => H2O + L Cystathionine  (cytosol)

5. Cystathionine g lyase
   H2O + L Cystathionine => 2-Oxobutanoate + L-Cysteine + Ammonium  (cytosol)
   Genes: WP_091554384.1

6. SCYSSL
   2 Reduced glutathione + S-Sulfo-L-cysteine <=> L-Cysteine + Oxidized glutathione + H+ + Sulfite  (cytosol)

7. 3 hydroxyacyl CoA dehydratase  3 hydroxydodecanoyl CoA
   (S)-3-Hydroxydodecanoyl-CoA <=> H2O + Trans Dodec 2 enoyl CoA  (cytosol)
   Genes: WP_091552195.1 or WP_091553087.1

8. 3 hydroxyacyl CoA dehydrogenase  acetoacetyl CoA
   Acetoacetyl-CoA + H+ + Nicotinamide adenine dinucleotide - reduced <=> Nicotinamide adenine dinucleotide + S 3 Hydroxybutyryl CoA  (cytosol)
   Genes: WP_091554758.1

9. 3 hydroxyacyl CoA dehydratase  3 hydroxybutanoyl CoA
   S 3 Hydroxybutyryl CoA <=> Crotonoyl-CoA + H2O  (cytosol)
   Genes: WP_091552195.1 or WP_091553087.1

10. Acetohydroxy acid isomeroreductase, EC 1.1.1.86
   (S)-2-Acetolactate + H+ + Nicotinamide adenine dinucleotide phosphate - reduced => (R)-2,3-Dihydroxy-3-methylbutanoate + Nicotinamide adenine dinucleotide phosphate  (cytosol)
   Genes: WP_091554472.1

11. 3-ketoacyl-CoA thiolase, EC 2.3.1.9
   3-Oxohexanoyl-CoA + Coenzyme A => Acetyl-CoA + Butanoyl-CoA  (cytosol)
   Genes: WP_091551621.1 or WP_091552138.1 or WP_091555181.1

12. Hydroxymethylglutaryl CoA synthase (ir), EC 2.3.3.10
   Acetoacetyl-CoA + Acetyl-CoA + H2O => Coenzyme A + H+ + Hydroxymethylglutaryl CoA  (cytosol)

13. 3-ketoacyl-CoA thiolase, EC 2.3.1.9
   3-Oxooctanoyl-CoA + Coenzyme A => Acetyl-CoA + Hexanoyl-CoA (n-C6:0CoA)  (cytosol)
   Genes: WP_091551621.1 or WP_091552138.1 or WP_091555181.1

14. 3-ketoacyl-CoA thiolase, EC 2.3.1.9
   3-Oxodecanoyl-CoA + Coenzyme A => Acetyl-CoA + Octanoyl-CoA (n-C8:0CoA)  (cytosol)
   Genes: WP_091551621.1 or WP_091552138.1 or WP_091555181.1

15. 3-ketoacyl-CoA thiolase, EC 2.3.1.9
   3-Oxododecanoyl-CoA + Coenzyme A => Acetyl-CoA + Decanoyl-CoA (n-C10:0CoA)  (cytosol)
   Genes: WP_091551621.1 or WP_091552138.1 or WP_091555181.1

16. 3-ketoacyl-CoA thiolase, EC 2.3.1.9
   3-Oxotetradecanoyl-CoA + Coenzyme A => Acetyl-CoA + Dodecanoyl-CoA (n-C12:0CoA)  (cytosol)
   Genes: WP_091551621.1 or WP_091552138.1 or WP_091555181.1

17. 3-ketoacyl-CoA thiolase, EC 2.3.1.9
   3-Oxohexadecanoyl-CoA + Coenzyme A => Acetyl-CoA + Tetradecanoyl-CoA (n-C14:0CoA)  (cytosol)
   Genes: WP_091551621.1 or WP_091552138.1 or WP_091555181.1

18. Phosphoglycerate mutase, EC 5.4.2.12
   3-Phospho-D-glycerate <=> D-Glycerate 2-phosphate  (cytosol)
   Genes: WP_091559744.1

19. PPGKr, EC 3.1.3.9
   D-Glucose 6-phosphate + H2O => D-Glucose + Phosphate  (cytosol)
   Genes: WP_091555556.1

Genes: WP_091556544.1, WP_091561959.1, WP_091554384.1, WP_091552195.1, WP_091553087.1, WP_091554758.1, WP_091554472.1, WP_091551621.1, WP_091552138.1, WP_091555181.1, WP_091559744.1, WP_091555556.1